# LOC103343354 targets

Organism: Prunus mume
Source: PlantRegMap
Method: promoter motif matches that lie in conserved elements or pass the FunTFBS conservation filter

Targets with a functional binding site (FunTFBS) (6):
LOC103325542, LOC103326698, LOC103329188, LOC103338003, LOC103341060, LOC103343578

Targets with a motif in a conserved element (150):
LOC103341342 LOC103320456 LOC103326847 LOC103339276 LOC103321103 LOC107881168 LOC103320913 LOC103333619 LOC103325129 LOC103323909 LOC103340394 LOC103331975 LOC103321834 LOC103318827 LOC103332072 LOC103330185 LOC103336661 LOC103321299 LOC103318616 LOC103340381 LOC103319395 LOC103322112 LOC103337046 LOC103331221 LOC103330926
LOC103318828 LOC103333280 LOC103320169 LOC103320838 LOC103328249 LOC103328653 LOC103339943 LOC103318640 LOC103323719 LOC103321498 LOC103344662 LOC103339034 rpl2 LOC103340734 LOC103324986 LOC103320976 LOC103341399 LOC103333655 LOC103340785 LOC103340347 LOC103327971 LOC103332614 LOC103319712 LOC103333952 LOC103319784
LOC103334509 LOC103340756 TRNAP-UGG LOC103320914 LOC103342580 LOC103338573 LOC103332887 LOC103320276 LOC103341897 LOC103327008 LOC103330322 LOC103325574 LOC103325892 LOC103330293 LOC103340056 LOC103337107 rpl23 LOC103329600 LOC103321312 LOC103321621 LOC103319595 LOC103321223 LOC103320166 LOC103335633 LOC103333620
LOC103337104 LOC103321222 LOC103341938 ycf2 LOC103334750 LOC103322232 LOC103329102 LOC103340965 LOC103325101 LOC103320289 LOC103321696 LOC103330465 LOC103336835 LOC103321298 LOC103333742 LOC103337113 LOC103327698 LOC103332779 LOC103335109 LOC103322486 LOC103321253 LOC103322877 LOC103334563 LOC103318850 LOC103329925
LOC103327007 LOC103333984 LOC103337704 TRNAF-GAA LOC103318652 LOC103337986 LOC103333609 LOC107880363 LOC103329790 LOC103341588 LOC103341672 LOC103329284 LOC103333738 LOC103319880 LOC103334954 LOC103320399 LOC103341174 LOC103320826 LOC103323002 LOC103323495 LOC103324727 LOC107880320 LOC103333529 LOC103319136 LOC103325164
LOC103336973 LOC103322883 LOC103337291 LOC103341480 LOC103322565 LOC103320100 LOC103330591 LOC103333434 LOC103318662 LOC103341773 LOC103337224 LOC103334056 LOC103337059 LOC103319780 LOC103342808 LOC103328719 LOC103321958 LOC103319797 LOC103321095 LOC103329347 LOC103328039 LOC103332541 LOC107880383 LOC103330321 LOC103333643
